Riboflavin biosynthesis in Parabacteroides distasonis ATCC 8503

Class: Cofactor biosynthesis. Proteins placed by automatic annotation (unreviewed entries).

Sub-pathway: 5-amino-6-(D-ribitylamino)uracil from GTP
Step 2 of 4: diaminohydroxyphosphoribosylaminopyrimidine deaminase (EC 3.5.4.26); 5-amino-6-(5-phosphoribosylamino)uracil reductase (EC 1.1.1.193). Genes: BDI_3695 (A6LI73)
  2,5-diamino-6-hydroxy-4-(5-phosphoribosylamino)-pyrimidine + H2O + H(+) = 5-amino-6-(5-phospho-D-ribosylamino)uracil + NH4(+) [RHEA:21868]
  5-amino-6-(5-phospho-D-ribitylamino)uracil + NADP(+) = 5-amino-6-(5-phospho-D-ribosylamino)uracil + NADPH + H(+) [RHEA:17845]
